# Propanoate metabolism - Lysinibacillus sp. B2A1
KEGG pathway lyb00640
Organism: Lysinibacillus sp. B2A1 (Prokaryotes > Bacteria > Bacilli > Lysinibacillus)
Genes are placed on KEGG's reference pathway by orthology. The organism may not use every step.
Class: Metabolism > Carbohydrate metabolism

Propanoyl-CoA metabolism, propanoyl-CoA => succinyl-CoA (module M00741, partly present):
Step 1: Propanoyl-CoA => (S)-Methylmalonyl-CoA. ATP + Propanoyl-CoA + HCO3- <=> ADP + Orthophosphate + (S)-Methylmalonyl-CoA (R01859, EC 6.4.1.3). Catalysed by propionyl-CoA carboxylase beta subunit: C3943_13805.
Step 2: (S)-Methylmalonyl-CoA <=> (R)-Methylmalonyl-CoA. (R)-Methylmalonyl-CoA <=> (S)-Methylmalonyl-CoA (R02765, EC 5.1.99.1). Catalysed by methylmalonyl-CoA/ethylmalonyl-CoA epimerase: mce (C3943_13800).
Step 3: (R)-Methylmalonyl-CoA <=> Succinyl-CoA (R00833, EC 5.4.99.2). Catalysed by methylmalonyl-CoA mutase: C3943_13775, C3943_13780.

Further reactions:
  Propanoyl-CoA <=> Propenoyl-CoA. Electron-transferring flavoprotein + Propanoyl-CoA <=> Reduced electron-transferring flavoprotein + Propenoyl-CoA (R04432, EC 1.3.8.1). Catalysed by butyryl-CoA dehydrogenase: C3943_03370.
  Propenoyl-CoA <=> 3-Hydroxypropionyl-CoA. 3-Hydroxypropionyl-CoA <=> Propenoyl-CoA + H2O (R03045, EC 4.2.1.17). Catalysed by enoyl-CoA hydratase: C3943_00215.
  3-Oxopropanoate => Acetyl-CoA. 3-Oxopropanoate + CoA + NAD+ <=> Acetyl-CoA + CO2 + NADH + H+ (R00705, EC 1.2.1.18, 1.2.1.27). Catalysed by malonate-semialdehyde dehydrogenase (acetylating) / methylmalonate-semialdehyde dehydrogenase: mmsA (C3943_03025).
  3-Oxopropanoate => Acetyl-CoA. 3-Oxopropanoate + CoA + NADP+ <=> Acetyl-CoA + CO2 + NADPH + H+ (R00706, EC 1.2.1.18). Catalysed by malonate-semialdehyde dehydrogenase (acetylating) / methylmalonate-semialdehyde dehydrogenase: mmsA.
  Oxaloacetate + Propanoyl-CoA <=> 2-Methylcitrate. 2-Methylcitrate + CoA <=> Propanoyl-CoA + Oxaloacetate + H2O (R00931, EC 2.3.3.5). Catalysed by 2-methylcitrate synthase: C3943_10210.
  (Z)-But-2-ene-1,2,3-tricarboxylate <=> (2S,3R)-3-Hydroxybutane-1,2,3-tricarboxylate. (2S,3R)-3-Hydroxybutane-1,2,3-tricarboxylate <=> (Z)-But-2-ene-1,2,3-tricarboxylate + H2O (R04425, EC 4.2.1.99). Catalysed by aconitate hydratase A / 2-methylisocitrate dehydratase: acnA (C3943_16040).
  (2S,3R)-3-Hydroxybutane-1,2,3-tricarboxylate <=> Succinate. (2S,3R)-3-Hydroxybutane-1,2,3-tricarboxylate <=> Pyruvate + Succinate (R00409, EC 4.1.3.30). Catalysed by isocitrate/methylisocitrate lyase: C3943_00730.
  Propanoyl-CoA <=> Propionyladenylate. Propionyladenylate + CoA <=> AMP + Propanoyl-CoA (R00926, EC 6.2.1.1). Catalysed by acetyl-CoA synthetase: C3943_09975, C3943_10110, C3943_25860.
  Propionyladenylate <=> Propanoate. ATP + Propanoate <=> Diphosphate + Propionyladenylate (R01354, EC 6.2.1.1). Catalysed by acetyl-CoA synthetase: C3943_09975, C3943_10110, C3943_25860.
  Propanoyl phosphate <=> Propanoyl-CoA. Propanoyl-CoA + Orthophosphate <=> Propanoyl phosphate + CoA (R00921, EC 2.3.1.8). Catalysed by putative phosphotransacetylase: C3943_09540, C3943_09545, C3943_19230, C3943_19255.
  Thiamin diphosphate + 2-Oxobutanoate => 2-(alpha-Hydroxypropyl)thiamine diphosphate. 2-Oxobutanoate + Thiamin diphosphate <=> 2-(alpha-Hydroxypropyl)thiamine diphosphate + CO2 (R10996, EC 1.2.4.4). Catalysed by 2-oxoisovalerate dehydrogenase E1 component subunit alpha: C3943_13760; 2-oxoisovalerate dehydrogenase E1 component subunit beta: C3943_13765.
  2-(alpha-Hydroxypropyl)thiamine diphosphate + Enzyme N6-(lipoyl)lysine <=> Enzyme N6-(S-propyldihydrolipoyl)lysine + Thiamin diphosphate (R10997, EC 1.2.4.4). Catalysed by 2-oxoisovalerate dehydrogenase E1 component subunit alpha: C3943_13760; 2-oxoisovalerate dehydrogenase E1 component subunit beta: C3943_13765.
  Enzyme N6-(S-propyldihydrolipoyl)lysine => Enzyme N6-(dihydrolipoyl)lysine + Propanoyl-CoA. Propanoyl-CoA + Enzyme N6-(dihydrolipoyl)lysine <=> CoA + Enzyme N6-(S-propyldihydrolipoyl)lysine (R10998, EC 2.3.1.168). Catalysed by 2-oxoisovalerate dehydrogenase E2 component (dihydrolipoyl transacylase): C3943_13770.
  Enzyme N6-(dihydrolipoyl)lysine => Enzyme N6-(lipoyl)lysine. Enzyme N6-(dihydrolipoyl)lysine + NAD+ <=> Enzyme N6-(lipoyl)lysine + NADH + H+ (R07618, EC 1.8.1.4). Catalysed by dihydrolipoyl dehydrogenase: lpdA (C3943_04710), lpdA (C3943_05180), lpdA (C3943_13755), lpdA (C3943_22930), lpdA (C3943_26650).
  Acetyl-CoA => Malonyl-CoA. ATP + Acetyl-CoA + HCO3- <=> ADP + Orthophosphate + Malonyl-CoA (R00742, EC 6.4.1.2). Catalysed by acetyl-CoA carboxylase, biotin carboxylase subunit: C3943_02860, accC (C3943_13580); acetyl-CoA carboxylase carboxyl transferase subunit alpha: C3943_10185, C3943_16525; acetyl-CoA carboxylase carboxyl transferase subunit beta: C3943_10180, C3943_16530; acetyl-CoA carboxylase biotin carboxyl carrier protein: C3943_02865, accB (C3943_13575).
  (S)-Methylmalonate semialdehyde => Propanoyl-CoA. (S)-Methylmalonate semialdehyde + CoA + NAD+ <=> Propanoyl-CoA + CO2 + NADH + H+ (R00935, EC 1.2.1.27). Catalysed by malonate-semialdehyde dehydrogenase (acetylating) / methylmalonate-semialdehyde dehydrogenase: mmsA.
  Succinate <=> Succinyl-CoA. ATP + Succinate + CoA <=> ADP + Orthophosphate + Succinyl-CoA (R00405, EC 6.2.1.5). Catalysed by succinyl-CoA synthetase alpha subunit: C3943_06055; succinyl-CoA synthetase beta subunit: C3943_06050.
  Glycerone phosphate => Methylglyoxal. Glycerone phosphate <=> Methylglyoxal + Orthophosphate (R01016, EC 4.2.3.3). Catalysed by methylglyoxal synthase: mgsA (C3943_08665).
  (S)-Lactaldehyde <=> Methylglyoxal. (S)-Lactaldehyde + NADP+ <=> Methylglyoxal + NADPH + H+ (R02260, EC 1.1.1.283). Catalysed by methylglyoxal/glyoxal reductase: C3943_00635, C3943_22840, C3943_25315.
